L-cysteine biosynthesis in Colletotrichum sublineola

Class: Amino-acid biosynthesis. Proteins placed by automatic annotation (unreviewed entries).

Sub-pathway: L-cysteine from L-homocysteine and L-serine
Step 1 of 2: cystathionine beta-synthase (EC 4.2.1.22). Genes: CSUB01_06835 (A0A066XKU9)
  L-homocysteine + L-serine = L,L-cystathionine + H2O [RHEA:10112]
